A KEGG organism pathway
Organism: Pseudooceanicola spongiae (Prokaryotes > Bacteria > Alphaproteobacteria > Pseudooceanicola)
Derived from the reference map by orthology, which does not show that the pathway is active here.

Reactions
Homogentisate => 4-Maleylacetoacetate. Homogentisate + Oxygen <=> 4-Maleylacetoacetate (R02519, EC 1.13.11.5). Catalysed by homogentisate 1,2-dioxygenase: F3W81_17785.
4-Maleylacetoacetate <=> 4-Fumarylacetoacetate (R03181, EC 5.2.1.2). Catalysed by maleylacetoacetate isomerase: maiA (F3W81_17760).
4-Fumarylacetoacetate => Fumarate + Acetoacetate. Acetoacetate + Fumarate <=> 4-Fumarylacetoacetate + H2O (R01364, EC 3.7.1.2). Catalysed by fumarylacetoacetase: fahA (F3W81_17780).
Acrylamide => Acrylic acid. Acrylic acid + Ammonia <=> Acrylamide + H2O (R05551, EC 3.5.1.4). Catalysed by amidase: F3W81_00945.
3-Vinylcatechol => 2-Hydroxy-6-oxoocta-2,4,7-trienoate. 3-Vinylcatechol + Oxygen <=> 2-Hydroxy-6-oxoocta-2,4,7-trienoate (R05404, EC 1.13.11.2). Catalysed by catechol 2,3-dioxygenase: F3W81_10695.
2-Phenylacetamide => Phenylacetic acid. 2-Phenylacetamide + H2O <=> Phenylacetic acid + Ammonia (R02540, EC 3.5.1.4). Catalysed by amidase: F3W81_00945.

The pathway described above: Styrene degradation - Pseudooceanicola spongiae
KEGG pathway pshq00643
Class: Metabolism > Xenobiotics biodegradation and metabolism
